# D-Amino acid metabolism - Corynebacterium kutscheri
KEGG pathway cku00470
Organism: Corynebacterium kutscheri (Prokaryotes > Bacteria > Actinomycetota > Corynebacterium)
Projected from a reference pathway through KEGG orthologs, so not all of it need apply to this organism.
Class: Metabolism > Metabolism of other amino acids

## Reactions
- L-Alanine <=> D-Alanine (R00401, EC 5.1.1.1). Catalysed by alanine racemase: alr (UL82_01980).
- D-Alanine => D-Alanyl-D-alanine. ATP + 2 D-Alanine <=> ADP + Orthophosphate + D-Alanyl-D-alanine (R01150, EC 6.3.2.4). Catalysed by D-alanine-D-alanine ligase: ddl (UL82_04355).
- D-Glutamine => D-Glutamate. D-Glutamine + H2O <=> D-Glutamate + Ammonia (R01579, EC 3.5.1.2). Catalysed by glutaminase: glsA (UL82_03170); phosphoribosylformylglycinamidine synthase subunit PurQ / glutaminase: purQ (UL82_02805).
- D-Glutamate => UDP-N-acetylmuramoyl-L-alanyl-D-glutamate. ATP + UDP-N-acetylmuramoyl-L-alanine + D-Glutamate <=> ADP + Orthophosphate + UDP-N-acetylmuramoyl-L-alanyl-D-glutamate (R02783, EC 6.3.2.9). Catalysed by UDP-N-acetylmuramoylalanine--D-glutamate ligase: murD (UL82_06985).
- L-Glutamate <=> D-Glutamate (R00260, EC 5.1.1.3). Catalysed by glutamate racemase: murI (UL82_03115).
- LL-2,6-Diaminoheptanedioate <=> meso-2,6-Diaminoheptanedioate (R02735, EC 5.1.1.7). Catalysed by diaminopimelate epimerase: dapF (UL82_06185).
- meso-2,6-Diaminoheptanedioate => L-Lysine. meso-2,6-Diaminoheptanedioate <=> L-Lysine + CO2 (R00451, EC 4.1.1.20). Catalysed by diaminopimelate decarboxylase: lysA (UL82_07460).
